Pathway: Nitrogen metabolism - Escherichia marmotae
KEGG pathway ema00910
Organism: Escherichia marmotae (Prokaryotes > Bacteria > Enterobacteria > Escherichia)
Genes are placed on KEGG's reference pathway by orthology. The organism may not use every step.
Class: Metabolism > Energy metabolism

Dissimilatory nitrate reduction, nitrate => ammonia (module M00530, complete in this genome)
1) Nitrate => Nitrite. Nitrite + Acceptor + H2O <=> Nitrate + Reduced acceptor (R00798, EC 1.7.99.-). Catalysed by nitrate reductase / nitrite oxidoreductase, alpha subunit: C1192_04720, C1192_05995; nitrate reductase / nitrite oxidoreductase, beta subunit: narH (C1192_04715), narH (C1192_05990); nitrate reductase gamma subunit: narI (C1192_04705), narI (C1192_05980); nitrate reductase (cytochrome): C1192_00870; nitrate reductase (cytochrome), electron transfer subunit: napB (C1192_00885). Alternatively: Nitrate + Hydroquinone <=> Nitrite + Quinone + H2O (R09497, EC 1.7.5.1). Catalysed by nitrate reductase / nitrite oxidoreductase, alpha subunit: C1192_04720, C1192_05995; nitrate reductase / nitrite oxidoreductase, beta subunit: narH; nitrate reductase gamma subunit: narI. Alternatively: 2 Ferrocytochrome + Nitrate <=> 2 Ferricytochrome + Nitrite + H2O (R03071, EC 1.9.6.1). Catalysed by nitrate reductase (cytochrome): C1192_00870.
2) Nitrite => Ammonia. Ammonia + 3 NAD+ + 2 H2O <=> Nitrite + 3 NADH + 3 H+ (R00787, EC 1.7.1.15). Catalysed by nitrite reductase (NADH) large subunit: C1192_14690; nitrite reductase (NADH) small subunit: nirD (C1192_14695). Alternatively: Ammonia + 2 H2O + 6 Ferricytochrome c <=> Nitrite + 6 Ferrocytochrome c + 6 H+ (R05712, EC 1.7.2.2). Catalysed by nitrite reductase (cytochrome c-552): nrfA (C1192_18705).

Further reactions
  Carbamoyl phosphate => Carbamate. ATP + Carbamate <=> ADP + Carbamoyl phosphate (R01395, EC 2.7.2.2). Catalysed by carbamate kinase: arcC (C1192_21255), arcC (C1192_16380), C1192_09965, C1192_11045.
  Ammonia => L-Glutamine. ATP + L-Glutamate + Ammonia <=> ADP + Orthophosphate + L-Glutamine (R00253, EC 6.3.1.2). Catalysed by glutamine synthetase: glnA (C1192_16155).
  L-Glutamate <=> Ammonia. L-Glutamate + NADP+ + H2O <=> 2-Oxoglutarate + Ammonia + NADPH + H+ (R00248, EC 1.4.1.13, 1.4.1.4). Catalysed by glutamate dehydrogenase (NADP+): C1192_03485; glutamate synthase (NADPH) large chain: C1192_13810; glutamate synthase (NADPH) small chain: C1192_13815.
  L-Glutamine => L-Glutamate. 2 L-Glutamate + NADP+ <=> L-Glutamine + 2-Oxoglutarate + NADPH + H+ (R00114, EC 1.4.1.13). Catalysed by glutamate synthase (NADPH) large chain: C1192_13810; glutamate synthase (NADPH) small chain: C1192_13815.
  CO2 => HCO3-. HCO3- + H+ <=> CO2 + H2O (R10092, EC 4.2.1.1). Catalysed by carbonic anhydrase: C1192_12330.
  Hydroxylamine => Ammonia. Ammonia + NAD+ + H2O <=> Hydroxylamine + NADH + H+ (R00143, EC 1.7.99.1). Catalysed by hydroxylamine reductase: C1192_07925.

Other genes on the map
  C1192_04725: NarK family nitrate/nitrite MFS transporter [K02575]
  C1192_06000: NarK family nitrate/nitrite MFS transporter [K02575]

Modules complete in this genome
  Dissimilatory nitrate reduction, nitrate => ammonia (M00530)
